# JAG2
Organism: Gallus gallus

Receptors in cell-cell communication lists:
NOTCH1: listed by ConnectomeDB2025; inferred from the human pair; PMID 11006133, 32820046
NOTCH2: listed by ConnectomeDB2025; inferred from the human pair; PMID 10958687, 32820046, 11006133, 18182388